MapMan bin: Secondary metabolism > terpenoids > cycloartenol biosynthesis
Species: Daucus carota
Database: MapMan bin assignment (PLAZA 5.0)
Identifier: 9.1.5
Parent bin: Secondary metabolism > terpenoids
Child terms with annotated genes: Secondary metabolism > terpenoids > cycloartenol biosynthesis > squalene synthase (4); Secondary metabolism > terpenoids > cycloartenol biosynthesis > squalene epoxidase (5); Secondary metabolism > terpenoids > cycloartenol biosynthesis > cycloartenol synthase (1)

Secondary metabolism > terpenoids > cycloartenol biosynthesis > squalene synthase (4):
DCAR_003647, DCAR_021828, DCAR_022931, DCAR_022932

Secondary metabolism > terpenoids > cycloartenol biosynthesis > squalene epoxidase (5):
- DCAR_001860
- DCAR_010798
- DCAR_012827
- DCAR_026887
- DCAR_029850

Secondary metabolism > terpenoids > cycloartenol biosynthesis > cycloartenol synthase (1):
DCAR_027840
